Agmatine biosynthesis in Rubripirellula tenax

Class: Amine and polyamine biosynthesis. Proteins placed by automatic annotation (unreviewed entries).

Sub-pathway: agmatine from L-arginine
Step 1 of 1: arginine decarboxylase (EC 4.1.1.19). Genes: speA (Poly51_08100, A0A5C6FL62)
  L-arginine + H(+) = agmatine + CO2 [RHEA:17641]
